MapMan bin: Protein modification > ADP-ribosylation
Species: Arabidopsis thaliana
Database: MapMan bin assignment (PLAZA 5.0)
Identifier: 18.5
Parent bin: Protein modification
Child terms with annotated genes: Protein modification > ADP-ribosylation > protein ADP-ribosyltransferase (PARP) (3); Protein modification > ADP-ribosylation > poly(ADP-ribose) glycohydrolase (PARG) (2)

Protein modification > ADP-ribosylation > protein ADP-ribosyltransferase (PARP) (3):
- AT5G22470 (poly ADP-ribose polymerase 3)
- PARP1 (poly(ADP-ribose) polymerase 2)
- PARP2 (poly(ADP-ribose) polymerase)

Protein modification > ADP-ribosylation > poly(ADP-ribose) glycohydrolase (PARG) (2):
PARG2 TEJ
